# Tryptophan metabolism - Athene cunicularia (burrowing owl)
KEGG pathway acun00380
Organism: Athene cunicularia (burrowing owl) (Eukaryotes > Animals > Birds > Strigiformes)
Derived from the reference map by orthology, which does not show that the pathway is active here.
Only part of this genome's gene assignments is listed here.
Class: Metabolism > Amino acid metabolism

[Melatonin biosynthesis, animals, tryptophan => serotonin => melatonin (module M00037, complete in this genome)]
(1) L-Tryptophan => 5-Hydroxy-L-tryptophan. Tetrahydrobiopterin + L-Tryptophan + Oxygen <=> 5-Hydroxy-L-tryptophan + Dihydrobiopterin + H2O (R01814, EC 1.14.16.4). Catalysed by tryptophan 5-monooxygenase: TPH1 (113481125), TPH2 (113489370).
(2) 5-Hydroxy-L-tryptophan => Serotonin. 5-Hydroxy-L-tryptophan <=> Serotonin + CO2 (R02701, EC 4.1.1.28). Catalysed by aromatic-L-amino-acid/L-tryptophan decarboxylase: DDC (113476218).
(3) Serotonin => N-Acetylserotonin. Acetyl-CoA + Serotonin <=> CoA + N-Acetylserotonin (R02911, EC 2.3.1.87). Catalysed by arylalkylamine N-acetyltransferase: AANAT (113486749).
(4) N-Acetylserotonin => Melatonin. S-Adenosyl-L-methionine + N-Acetylserotonin <=> S-Adenosyl-L-homocysteine + Melatonin (R03130, EC 2.1.1.4). Catalysed by acetylserotonin O-methyltransferase: ASMT (113481640).

[Tryptophan metabolism, tryptophan => kynurenine => 2-aminomuconate (module M00038, partly present)]
(1) L-Tryptophan => L-Formylkynurenine. L-Tryptophan + Oxygen <=> L-Formylkynurenine (R00678, EC 1.13.11.11, 1.13.11.52). Catalysed by tryptophan 2,3-dioxygenase: TDO2 (113479728); indoleamine 2,3-dioxygenase: IDO2 (113488059).
(2) L-Formylkynurenine => L-Kynurenine. Reaction R01959.
(3) L-Kynurenine => 3-Hydroxy-L-kynurenine. L-Kynurenine + Oxygen + NADPH + H+ <=> 3-Hydroxy-L-kynurenine + NADP+ + H2O (R01960, EC 1.14.13.9). Catalysed by kynurenine 3-monooxygenase: KMO (113482260).
(4) 3-Hydroxy-L-kynurenine => 3-Hydroxyanthranilate. 3-Hydroxy-L-kynurenine + H2O <=> 3-Hydroxyanthranilate + L-Alanine (R02668, EC 3.7.1.3). Catalysed by kynureninase: KYNU (113482243).
(5) 3-Hydroxyanthranilate => 2-Amino-3-carboxymuconate semialdehyde. 3-Hydroxyanthranilate + Oxygen <=> 2-Amino-3-carboxymuconate semialdehyde (R02665, EC 1.13.11.6). Catalysed by 3-hydroxyanthranilate 3,4-dioxygenase: HAAO (113478340).
(6) 2-Amino-3-carboxymuconate semialdehyde => 2-Aminomuconate semialdehyde. 2-Amino-3-carboxymuconate semialdehyde <=> 2-Aminomuconate semialdehyde + CO2 (R04323, EC 4.1.1.45). Catalysed by aminocarboxymuconate-semialdehyde decarboxylase: ACMSD (113482212).
(7) 2-Aminomuconate semialdehyde => 2-Aminomuconate. 2-Aminomuconate semialdehyde + NAD+ + H2O <=> 2-Aminomuconate + H+ + NADH (R03889, EC 1.2.1.32). Catalysed by aminomuconate-semialdehyde dehydrogenase: ALDH8A1 (113478825).

[Further reactions]
  L-Tryptophan => Tryptamine. L-Tryptophan <=> Tryptamine + CO2 (R00685, EC 4.1.1.105, 4.1.1.28). Catalysed by aromatic-L-amino-acid/L-tryptophan decarboxylase: DDC.
  3-Hydroxyanthranilate => Cinnavalininate. 2 3-Hydroxyanthranilate + 4 Oxygen <=> Cinnavalininate + 2 Superoxide + 2 Hydrogen peroxide + 2 H+ (R02670, EC 1.11.1.6). Catalysed by catalase: CAT (113481290).
  Indole-3-acetaldehyde => Indole-3-acetate. Indole-3-acetaldehyde + NAD+ + H2O <=> Indole-3-acetate + NADH + H+ (R02678, EC 1.2.1.3). Catalysed by aldehyde dehydrogenase (NAD+): ALDH2 (113486000), ALDH3A2 (113487211); aldehyde dehydrogenase family 9 member A1: ALDH9A1 (113482682); aldehyde dehydrogenase family 7 member A1: ALDH7A1 (113489748).
  L-Formylkynurenine => Formylanthranilate. L-Formylkynurenine + H2O <=> Formylanthranilate + L-Alanine (R03936, EC 3.7.1.3). Catalysed by kynureninase: KYNU.
  L-Kynurenine => Anthranilate. L-Kynurenine + H2O <=> Anthranilate + L-Alanine (R00987, EC 3.7.1.3). Catalysed by kynureninase: KYNU.
  L-Kynurenine => 4-(2-Aminophenyl)-2,4-dioxobutanoate. L-Kynurenine + 2-Oxoglutarate <=> 4-(2-Aminophenyl)-2,4-dioxobutanoate + L-Glutamate (R01956, EC 2.6.1.7). Catalysed by kynurenine---oxoglutarate transaminase / cysteine-S-conjugate beta-lyase / glutamine---phenylpyruvate transaminase: KYAT3 (113482894), KYAT1 (113486546); kynurenine/2-aminoadipate aminotransferase: AADAT (113479346).
  3-Hydroxy-L-kynurenine => 4-(2-Amino-3-hydroxyphenyl)-2,4-dioxobutanoate. 3-Hydroxy-L-kynurenine + 2-Oxoglutarate <=> 4-(2-Amino-3-hydroxyphenyl)-2,4-dioxobutanoate + L-Glutamate (R04171, EC 2.6.1.7). Catalysed by kynurenine---oxoglutarate transaminase / cysteine-S-conjugate beta-lyase / glutamine---phenylpyruvate transaminase: KYAT3, KYAT1; kynurenine/2-aminoadipate aminotransferase: AADAT.
  3-Hydroxykynurenamine => 4,8-Dihydroxyquinoline. 3-Hydroxykynurenamine + Oxygen <=> 4,8-Dihydroxyquinoline + Ammonia + Hydrogen peroxide (R04907, EC 1.4.3.4). Catalysed by monoamine oxidase: 113478867, 113483307.
  2-Oxoadipate => Glutaryl-CoA. 2-Oxoadipate + CoA + NAD+ <=> Glutaryl-CoA + CO2 + NADH + H+ (R01933, EC 1.2.1.-). Catalysed by dihydrolipoyl dehydrogenase: DLD (113491435); 2-oxoglutarate dehydrogenase E2 component (dihydrolipoamide succinyltransferase): DLST (113480273); 2-oxoadipate dehydrogenase E1 component: DHTKD1 (113491537).
  Crotonoyl-CoA => (S)-3-Hydroxybutanoyl-CoA. (S)-3-Hydroxybutanoyl-CoA <=> Crotonoyl-CoA + H2O (R03026, EC 4.2.1.17). Catalysed by enoyl-CoA hydratase / 3-hydroxyacyl-CoA dehydrogenase / 3,2-trans-enoyl-CoA isomerase: EHHADH (113483679); enoyl-CoA hydratase / long-chain 3-hydroxyacyl-CoA dehydrogenase: HADHA (113478819).
  (S)-3-Hydroxybutanoyl-CoA => Acetoacetyl-CoA. (S)-3-Hydroxybutanoyl-CoA + NAD+ <=> Acetoacetyl-CoA + NADH + H+ (R01975, EC 1.1.1.35). Catalysed by 3-hydroxyacyl-CoA dehydrogenase: HADH (113479674); enoyl-CoA hydratase / 3-hydroxyacyl-CoA dehydrogenase / 3,2-trans-enoyl-CoA isomerase: EHHADH.
  Acetoacetyl-CoA => Acetyl-CoA. 2 Acetyl-CoA <=> CoA + Acetoacetyl-CoA (R00238, EC 2.3.1.9). Catalysed by acetyl-CoA C-acetyltransferase: ACAT2 (113478123), ACAT1 (113491466).
  5-Hydroxy-L-tryptophan => 5-Hydroxy-N-formylkynurenine. 5-Hydroxy-L-tryptophan + Oxygen <=> 5-Hydroxy-N-formylkynurenine (R02702, EC 1.13.11.52). Catalysed by indoleamine 2,3-dioxygenase: IDO2.
  5-Hydroxykynurenine => 5-Hydroxykynurenamine. 5-Hydroxykynurenamine + CO2 <=> 5-Hydroxykynurenine (R04909, EC 4.1.1.28). Catalysed by aromatic-L-amino-acid/L-tryptophan decarboxylase: DDC.
  5-Hydroxykynurenamine => 4,6-Dihydroxyquinoline. 5-Hydroxykynurenamine + H2O + Oxygen <=> 4,6-Dihydroxyquinoline + Ammonia + Hydrogen peroxide + H2O (R04908, EC 1.4.3.4). Catalysed by monoamine oxidase: 113478867, 113483307.
  Serotonin => 5-Hydroxyindoleacetaldehyde. Serotonin + H2O + Oxygen <=> 5-Hydroxyindoleacetaldehyde + Ammonia + Hydrogen peroxide (R02908, EC 1.4.3.4). Catalysed by monoamine oxidase: 113478867, 113483307.
  5-Hydroxyindoleacetaldehyde => 5-Hydroxyindoleacetate. 5-Hydroxyindoleacetaldehyde + NAD+ + H2O <=> 5-Hydroxyindoleacetate + H+ + NADH (R04903, EC 1.2.1.3). Catalysed by aldehyde dehydrogenase (NAD+): ALDH2, ALDH3A2; aldehyde dehydrogenase family 9 member A1: ALDH9A1; aldehyde dehydrogenase family 7 member A1: ALDH7A1.
  5-Hydroxyindoleacetate => 5-Methoxyindoleacetate. S-Adenosyl-L-methionine + 5-Hydroxyindoleacetate <=> S-Adenosyl-L-homocysteine + 5-Methoxyindoleacetate (R04905, EC 2.1.1.4). Catalysed by acetylserotonin O-methyltransferase: ASMT.
  5-Hydroxyindoleacetaldehyde => 5-Hydroxyindoleacetate. 5-Hydroxyindoleacetaldehyde + Oxygen + H2O <=> 5-Hydroxyindoleacetate + Hydrogen peroxide (R04904, EC 1.2.3.1). Catalysed by aldehyde oxidase: 113480959.
  Serotonin => Formyl-5-hydroxykynurenamine. Serotonin + Oxygen <=> Formyl-5-hydroxykynurenamine (R02909, EC 1.13.11.52). Catalysed by indoleamine 2,3-dioxygenase: IDO2.
  Melatonin => Formyl-N-acetyl-5-methoxykynurenamine. Melatonin + Oxygen <=> Formyl-N-acetyl-5-methoxykynurenamine (R03628, EC 1.13.11.52). Catalysed by indoleamine 2,3-dioxygenase: IDO2.
  Melatonin => 6-Hydroxymelatonin. Melatonin + [Reduced NADPH---hemoprotein reductase] + Oxygen <=> 6-Hydroxymelatonin + [Oxidized NADPH---hemoprotein reductase] + H2O (R03629, EC 1.14.14.1). Catalysed by cytochrome P450 family 1 subfamily B1: 113478680.
  Tryptamine => Indole-3-acetaldehyde. Tryptamine + H2O + Oxygen <=> Indole-3-acetaldehyde + Ammonia + Hydrogen peroxide (R02173, EC 1.4.3.22, 1.4.3.4). Catalysed by monoamine oxidase: 113478867, 113483307; diamine oxidase: AOC1 (113477547).

[Modules complete in this genome]
  Melatonin biosynthesis, animals, tryptophan => serotonin => melatonin (M00037)
